7,8-dihydroneopterin triphosphate biosynthesis in Amycolatopsis arida

Class: Cofactor biosynthesis. Proteins placed by automatic annotation (unreviewed entries).

Sub-pathway: 7,8-dihydroneopterin triphosphate from GTP
Step 1 of 1: GTP cyclohydrolase I (EC 3.5.4.16). Genes: folE (SAMN05421810_102899, A0A1I5R6F7), folE (SAMN05421810_103216, A0A1I5SPC9)
  GTP + H2O = 7,8-dihydroneopterin 3'-triphosphate + formate + H(+) [RHEA:17473]
